Amino sugar and nucleotide sugar metabolism - Staphylococcus ursi
KEGG pathway surs00520
Organism: Staphylococcus ursi (Prokaryotes > Bacteria > Bacilli > Staphylococcus)
Derived from the reference map by orthology, which does not show that the pathway is active here.
Only part of this genome's gene assignments is listed here.
Class: Metabolism > Glycan biosynthesis and metabolism

## UDP-MurNAc biosynthesis, Fru-6P => UDP-MurNAc (module M00995, complete in this genome)
(1) D-Fructose 6-phosphate => D-Glucosamine 6-phosphate. L-Glutamine + D-Fructose 6-phosphate <=> L-Glutamate + D-Glucosamine 6-phosphate (R00768, EC 2.6.1.16). Catalysed by glutamine---fructose-6-phosphate transaminase (isomerizing): glmS (GZH82_09535).
(2) D-Glucosamine 6-phosphate <=> alpha-D-Glucosamine 1-phosphate. Reaction R02060.
(3) alpha-D-Glucosamine 1-phosphate => N-Acetyl-alpha-D-glucosamine 1-phosphate. Acetyl-CoA + alpha-D-Glucosamine 1-phosphate <=> CoA + N-Acetyl-alpha-D-glucosamine 1-phosphate (R05332, EC 2.3.1.157). Catalysed by bifunctional UDP-N-acetylglucosamine pyrophosphorylase / glucosamine-1-phosphate N-acetyltransferase: glmU (GZH82_12885).
(4) N-Acetyl-alpha-D-glucosamine 1-phosphate => UDP-N-acetyl-alpha-D-glucosamine. UTP + N-Acetyl-alpha-D-glucosamine 1-phosphate <=> Diphosphate + UDP-N-acetyl-alpha-D-glucosamine (R00416, EC 2.7.7.23). Catalysed by bifunctional UDP-N-acetylglucosamine pyrophosphorylase / glucosamine-1-phosphate N-acetyltransferase: glmU.
(5) UDP-N-acetyl-alpha-D-glucosamine => UDP-N-acetyl-3-(1-carboxyvinyl)-D-glucosamine. Phosphoenolpyruvate + UDP-N-acetyl-alpha-D-glucosamine <=> UDP-N-acetyl-3-(1-carboxyvinyl)-D-glucosamine + Orthophosphate (R00660, EC 2.5.1.7). Catalysed by UDP-N-acetylglucosamine 1-carboxyvinyltransferase: murA (GZH82_09235).
(6) UDP-N-acetyl-3-(1-carboxyvinyl)-D-glucosamine => UDP-N-acetylmuramate. Reaction R03191 or R03192.

## Modules complete in this genome
* UDP-GlcNAc biosynthesis, prokaryotes, Fru-6P => UDP-GlcNAc (M00909)
* UDP-MurNAc biosynthesis, Fru-6P => UDP-MurNAc (M00995)
